One subsystem of KBase model GCF_000015005.1, a genome-scale metabolic model of Mycolicibacterium smegmatis MC2 155: 13 reactions and 40 genes.
The model file names no subsystems; reactions are grouped by the subsystem or pathway that their identifiers have in BiGG, VMH, KEGG or MetaCyc, so a group may be only a fragment of its pathway.

- 2 H+ [cytosol] + H2 [cytosol] + Ubiquinone-8 [cytosol] => 2 H+ [extracellular space] + Ubiquinol-8 [cytosol]. hydrogenase (ubiquinone-8: 2 protons) (EC 1.18.99.1), encoded by (MSMEG_2719 and MSMEG_2720 and MSMEG_2263 and MSMEG_2262) or (MSMEG_3233 and MSMEG_6451 and MSMEG_5605).
- FADH2 + Ubiquinone-8 => FAD + H+ + Ubiquinol-8 in the cytosol. succinate dehyrdogenase, encoded by (MSMEG_1669 and MSMEG_1670 and MSMEG_5532 and MSMEG_0417 and MSMEG_1693 and MSMEG_0418) or MSMEG_1672 or MSMEG_1671.
- NADH + H+ + 2-Demethylmenaquinone 8 => NAD + 2-Demethylmenaquinol 8 in the cytosol. quinone reductase (EC 1.6.5.2, 1.6.5.3), encoded by MSMEG_3457 and MSMEG_4433 and MSMEG_5443 and MSMEG_6818 and MSMEG_3621.
- NADH [cytosol] + 3.8 H+ [cytosol] + 2-Demethylmenaquinone 8 [cytosol] <=> NAD [cytosol] + 2.8 H+ [extracellular space] + 2-Demethylmenaquinol 8 [cytosol]. NADH dehydrogenase (demethylmenaquinone-8 & 2.8 protons) (EC 1.6.5.3), encoded by MSMEG_4812.
- NADH [cytosol] + NADP [cytosol] + 2 H+ [extracellular space] <=> NAD [cytosol] + NADPH [cytosol] + 2 H+ [cytosol]. NAD(P) transhydrogenase (EC 1.6.1.1), encoded by (MSMEG_0109 and MSMEG_0151 and MSMEG_0152 and MSMEG_0110 and MSMEG_4108 and MSMEG_0150 and MSMEG_4109) or MSMEG_2748.
- Formate [cytosol] + 3 H+ [cytosol] + Ubiquinone-8 [cytosol] => CO2 [cytosol] + 2 H+ [extracellular space] + Ubiquinol-8 [cytosol]. formate dehydrogenase (quinone-8: 2 protons) (EC 1.2.2.1), encoded by MSMEG_1847.
- 2 H+ [cytosol] + Nitrate [cytosol] + Ubiquinol-8 [cytosol] => H2O [cytosol] + 2 H+ [extracellular space] + Nitrite [cytosol] + Ubiquinone-8 [cytosol]. Nitrate reductase (Ubiquinol-8) (EC 1.7.99.4), encoded by MSMEG_2837 or (MSMEG_5138 and MSMEG_5137 and MSMEG_5139 and MSMEG_5140).
- 2 H+ [cytosol] + Nitrate [cytosol] + Menaquinol 8 [cytosol] <=> H2O [cytosol] + 2 H+ [extracellular space] + Nitrite [cytosol] + Menaquinone 8 [cytosol]. Nitrate reductase (Menaquinol-8), encoded by MSMEG_0427 or MSMEG_2837 or (MSMEG_5138 and MSMEG_5137 and MSMEG_5139 and MSMEG_5140).
- NADH + H+ + Menaquinone 8 => NAD + Menaquinol 8 in the cytosol. NADH dehydrogenase (menaquinone-8 & 0 protons) (EC 1.6.5.3), encoded by MSMEG_3457 and MSMEG_4433 and MSMEG_5443 and MSMEG_6818 and MSMEG_3621.
- 0.5 O2 [cytosol] + 2 H+ [cytosol] + Menaquinol 8 [cytosol] => H2O [cytosol] + 2 H+ [extracellular space] + Menaquinone 8 [cytosol]. cytochrome oxidase bd (menaquinol-8: 2 protons), encoded by MSMEG_4263 or (MSMEG_3233 and MSMEG_5605) or MSMEG_4262 or (MSMEG_3232 and MSMEG_5606) or MSMEG_1672.
- NADH [cytosol] + 3 H+ [cytosol] + Menaquinone 8 [cytosol] => NAD [cytosol] + 2 H+ [extracellular space] + Menaquinol 8 [cytosol]. NADH dehydrogenase (menaquinone-8 & 2 protons) (EC 1.6.5.3), encoded by MSMEG_4812.
- 2 H+ [cytosol] + H2 [cytosol] + Menaquinone 8 [cytosol] => 2 H+ [extracellular space] + Menaquinol 8 [cytosol]. Hydrogenase (menaquinone8: 2 protons) (EC 1.18.99.1), encoded by MSMEG_2719 and MSMEG_2720 and MSMEG_2263 and MSMEG_2262.
- 2 H+ [cytosol] + H2 [cytosol] + 2-Demethylmenaquinone 8 [cytosol] => 2 H+ [extracellular space] + 2-Demethylmenaquinol 8 [cytosol]. Hydrogenase (Demethylmenaquinone-8: 2 protons) (EC 1.18.99.1), encoded by MSMEG_2719 and MSMEG_2720 and MSMEG_2263 and MSMEG_2262.

Genes: MSMEG_2719, MSMEG_2720, MSMEG_2263, MSMEG_2262, MSMEG_3233, MSMEG_6451, MSMEG_5605, MSMEG_1669, MSMEG_1670, MSMEG_5532, MSMEG_0417, MSMEG_1693, MSMEG_0418, MSMEG_1672, MSMEG_1671, MSMEG_3457, MSMEG_4433, MSMEG_5443, MSMEG_6818, MSMEG_3621, MSMEG_0109, MSMEG_0151, MSMEG_0152, MSMEG_0110, MSMEG_4108, MSMEG_0150, MSMEG_4109, MSMEG_2748, MSMEG_4812, MSMEG_1847, MSMEG_0427, MSMEG_2837, MSMEG_5138, MSMEG_5137, MSMEG_5139, MSMEG_5140, MSMEG_4263, MSMEG_4262, MSMEG_3232, MSMEG_5606

Subsystem: Oxidative Phosphorylation